One subsystem of EMBL GEMs Campylobacter insulaenigrae NCTC 12927, a genome-scale metabolic model of Campylobacter insulaenigrae NCTC 12927: 4 reactions and 10 genes.
The model file names no subsystems; reactions are grouped by the subsystem or pathway that their identifiers have in BiGG, VMH, KEGG or MetaCyc, so a group may be only a fragment of its pathway.

1. 2-oxoglutarate synthase (rev), EC 1.2.7.3
   2-Oxoglutarate + Coenzyme A + H+ + Oxidized ferredoxin → CO2 + Succinyl-CoA + Reduced ferredoxin  (cytosol)
   Genes: CINS_RS03955 [WP_039650044_1] and CINS_RS03960 [WP_039650046_1] and CINS_RS03965 [WP_039650048_1] and CINS_RS03970 [WP_039650050_1]

2. Pyruvate carboxylase, EC 6.4.1.1
   ATP + Bicarbonate + Pyruvate → ADP + H+ + Oxaloacetate + Phosphate  (cytosol)
   Genes: CINS_RS02540 [WP_039649578_1] or (CINS_RS02540 [WP_039649578_1] and CINS_RS05770 [WP_039650640_1])

3. FRD5, EC 1.3.99.1
   Fumarate + Menaquinol 6 → Succinate + Menaquinone 6  (cytosol)
   Genes: CINS_RS01640 [WP_039649294_1] and CINS_RS01645 [WP_039649296_1] and CINS_RS01650 [WP_039649298_1]

4. MDH4, EC 1.1.99.16
   L-Malate + Menaquinone 6 → Oxaloacetate + Menaquinol 6  (cytosol)
   Genes: CINS_RS02730 [WP_039649632_1]

Genes: CINS_RS01640, CINS_RS01645, CINS_RS01650, CINS_RS02730, CINS_RS03955, CINS_RS03960, CINS_RS03965, CINS_RS03970, CINS_RS02540, CINS_RS05770

Subsystem: TCA cycle